Organism: Candidatus Sungbacteria bacterium, genome GCA_016432465.1 (Other_Bacteria); 2 of 10 orthologous groups of one pathway present.

- AcoB, Pyruvate/2-oxoglutarate/acetoin dehydrogenase complex, dehydrogenase (E1) component, beta subunit (COG0022; EC 1.2.4.1): HYW89_00710 (QQG45445.1, 301 aa), HYW89_02760 (QQG44911.1, 743 aa)
- AcoA, TPP-dependent pyruvate or acetoin dehydrogenase subunit alpha (COG1071; EC 1.2.4.1): HYW89_00715 (QQG45446.1, 333 aa), HYW89_02760 (QQG44911.1, 743 aa)
Not found in this genome: AceF (COG0508), PorA (COG0674), PorB (COG1013), PorG (COG1014), PorD (COG1144), PflD (COG1882), AceE (COG2609), PDC1 (COG3961)

Pathway or system: Pyruvate oxidation.
